Oxidative phosphorylation - Acinetobacter haemolyticus
KEGG pathway ahl00190
Organism: Acinetobacter haemolyticus (Prokaryotes > Bacteria > other Gammaproteobacteria > Acinetobacter)
Derived from the reference map by orthology, which does not show that the pathway is active here.
Class: Metabolism > Energy metabolism

[Reactions]
Succinate + Quinone => Fumarate + Hydroquinone. Quinone + Succinate <=> Hydroquinone + Fumarate (R02164, EC 1.3.5.1). Catalysed by succinate dehydrogenase flavoprotein subunit: AHTJS_04015; succinate dehydrogenase iron-sulfur subunit: sdhB (AHTJS_04020); succinate dehydrogenase cytochrome b subunit: AHTJS_04005; succinate dehydrogenase membrane anchor subunit: AHTJS_04010.
Ubiquinone + NADH + H+ => Ubiquinol + NAD+. Ubiquinone + NADH + H+ + 4 H+ <=> Ubiquinol + NAD+ + 4 H+ (R11945, EC 7.1.1.2). Catalysed by NADH-quinone oxidoreductase subunit A: AHTJS_12590; NADH-quinone oxidoreductase subunit B: AHTJS_12585; NADH-quinone oxidoreductase subunit E: AHTJS_12575; NADH-quinone oxidoreductase subunit F: AHTJS_12570; NADH-quinone oxidoreductase subunit G: AHTJS_12565; NADH-quinone oxidoreductase subunit H: AHTJS_12560; NADH-quinone oxidoreductase subunit I: AHTJS_12555; NADH-quinone oxidoreductase subunit J: AHTJS_12550; NADH-quinone oxidoreductase subunit K: AHTJS_12545; NADH-quinone oxidoreductase subunit L: AHTJS_12540; NADH-quinone oxidoreductase subunit M: AHTJS_12535; NADH-quinone oxidoreductase subunit N: AHTJS_12530; NADH-quinone oxidoreductase subunit C/D: AHTJS_12580.

[Other genes on the map]
AHTJS_11160: FAD-dependent oxidoreductase [K03885; EC 1.6.5.9]
AHTJS_09820: protoheme IX farnesyltransferase [K02257; EC 2.5.1.141]
AHTJS_09815: cytochrome o ubiquinol oxidase subunit IV [K02300]
AHTJS_09810: cytochrome o ubiquinol oxidase subunit III [K02299]
AHTJS_09805: cytochrome o ubiquinol oxidase subunit I [K02298; EC 7.1.1.3]
AHTJS_09800: ubiquinol oxidase subunit II [K02297; EC 7.1.1.3]
AHTJS_08435: cytochrome d terminal oxidase subunit 1 [K00425; EC 7.1.1.7]
AHTJS_11215: cytochrome ubiquinol oxidase subunit I [K00425; EC 7.1.1.7]
AHTJS_08440: cytochrome d ubiquinol oxidase subunit II [K00426; EC 7.1.1.7]
AHTJS_11220: cytochrome d ubiquinol oxidase subunit II [K00426; EC 7.1.1.7]
AHTJS_08445: cyd operon protein YbgT [K00424; EC 7.1.1.7]
AHTJS_16010: F0F1 ATP synthase subunit alpha [K02111; EC 7.1.2.2, 7.2.2.1]
AHTJS_16000: F0F1 ATP synthase subunit beta [K02112; EC 7.1.2.2, 7.2.2.1]
AHTJS_16005: F0F1 ATP synthase subunit gamma [K02115]
AHTJS_16015: F0F1 ATP synthase subunit delta [K02113]
AHTJS_15995: F0F1 ATP synthase subunit epsilon [K02114]
AHTJS_16030: F0F1 ATP synthase subunit A [K02108]
AHTJS_16020: F0F1 ATP synthase subunit B [K02109]
AHTJS_16025: F0F1 ATP synthase subunit C [K02110]
AHTJS_15730: inorganic pyrophosphatase [K01507; EC 3.6.1.1]
AHTJS_11230: polyphosphate kinase 1 [K00937; EC 2.7.4.1]

[Modules complete in this genome]
Cytochrome bd ubiquinol oxidase (M00153)
NADH:quinone oxidoreductase, prokaryotes (M00144)
Succinate dehydrogenase, prokaryotes (M00149)
Cytochrome o ubiquinol oxidase (M00417)
F-type ATPase, prokaryotes and chloroplasts (M00157)
